A KEGG organism pathway
Organism: Bos taurus (cow) (Eukaryotes > Animals > Mammals > Artiodactyla)
Genes are placed on KEGG's reference pathway by orthology. The organism may not use every step.

Interactions and regulation (reference wiring, genes placed by orthology):
- ATM activates CHEK2 and TP53 by phosphorylation.
- CHEK2 activates TP53 by phosphorylation.
- TP53 activates MDM2.
- TP53 induces expression of CDKN1A, SFN, RPRM, GADD45G/GADD45A/GADD45B, GTSE1, FAS, PIDD1, 104968444 [TNFRSF10A_B]/112445390 [TNFRSF10A_B]/784541 [TNFRSF10A_B], BAX, PMAIP1, TP53I3/EI24, SHISA5, PERP/101906045 [PERP], ZMAT3, SIAH1 group (SIAH1, 100140342 [SIAH1], 100336539 [SIAH1], 101906182 [SIAH1], 101907097 [SIAH1], 112445131 [SIAH1]), IGFBP3, SERPINE1, ADGRB1, CD82, THBS1, SERPINB5, DDB2, RRM2/RRM2B, SESN3/SESN1/SESN2, PTEN, TSC2, STEAP3, MDM2, COP1, RCHY1, CCNG1 group (CCNG1, CCNG2, 514507 [CCNG1], 789192 [CCNG1]), PPM1D, TP73, SIVA1, AIFM2 and ZNF385A.
- SFN inhibits the complex of CDK1 + CCNB1/CCNB2/132345077 [CCNB1].
- CDKN1A inhibits the complex of CDK4/CDK6 + CCND1/CCND2/CCND3 and the complex of CDK2 + CCNE1/CCNE2.
- GADD45G/GADD45A/GADD45B inhibits the complex of CDK1 + CCNB1/CCNB2/132345077 [CCNB1].
- 104968444 [TNFRSF10A_B]/112445390 [TNFRSF10A_B]/784541 [TNFRSF10A_B] acts indirectly on CASP8.
- CASP8 activates CASP3.
- SIVA1 inhibits BCL2L1 and BCL2.
- BCL2 inhibits BAX.
- BCL2L1 inhibits BAX.
- SIAH1 group acts indirectly on CYCS group (CYCS, CYCT, 100847304 [CYC], 100847700 [CYC], 112447733 [CYC]).
- CYCS group activates CASP9.
- CASP9 activates CASP3.
- IGFBP3 inhibits IGF1.
- ATR activates CHEK1 and TP53 by phosphorylation.
- CHEK1 activates TP53 by phosphorylation.
- CDKN2A inhibits MDM2.
- BBC3 induces expression of TP53.
- BID acts indirectly on CYCS group.
- APAF1 activates CASP9.
- MDM4 activates MDM2.
- MDM4 inhibits TP53.
- PPP1R13L inhibits TP53.

Genes:
- PIDD1 (100137737): p53-induced death domain-containing protein 1 [K10130]
- 100140342: LOW QUALITY PROTEIN: E3 ubiquitin-protein ligase SIAH1-like [K04506; EC 2.3.2.27]
- CASP9 (100140945): caspase-9 [K04399; EC 3.4.22.62]
- PMAIP1 (100296226): phorbol-12-myristate-13-acetate-induced protein 1 [K10131]
- 100336539: E3 ubiquitin-protein ligase SIAH1-like [K04506; EC 2.3.2.27]
- 100847304: cytochrome c [K08738]
- 100847700: cytochrome c [K08738]
- 101906045: TP53 apoptosis effector [K10136]
- 101906182: E3 ubiquitin-protein ligase SIAH1-like [K04506; EC 2.3.2.27]
- 101907097: E3 ubiquitin-protein ligase SIAH1-like [K04506; EC 2.3.2.27]
- 104968444: tumor necrosis factor receptor superfamily member 10C [K04722]
- 112445131: E3 ubiquitin-protein ligase SIAH1-like [K04506; EC 2.3.2.27]
- 112445390: tumor necrosis factor receptor superfamily member 10A/B [K04722]
- 112447733: cytochrome c [K08738]
- 132345077: LOW QUALITY PROTEIN: G2/mitotic-specific cyclin-B1-like [K05868]
- BAX (280730): apoptosis regulator BAX [K02159]
- BCL2 (281020): apoptosis regulator Bcl-2 [K02161]
- CDK1 (281061): cyclin-dependent kinase 1 [K02087; EC 2.7.11.22, 2.7.11.23]
- IGF1 (281239): insulin-like growth factor I preproprotein [K05459]
- SERPINE1 (281375): plasminogen activator inhibitor 1 precursor [K03982]
- THBS1 (281530): thrombospondin-1 precursor [K16857]
- TP53 (281542): cellular tumor antigen p53 [K04451]
- CCNB2 (281668): G2/mitotic-specific cyclin-B2 [K21770]
- CCNG1 (281671): cyclin-G1 [K10145]
- BCL2L1 (282152): bcl-2-like protein 1 [K04570]
- IGFBP3 (282261): insulin-like growth factor-binding protein 3 precursor [K10138]
- FAS (282488): tumor necrosis factor receptor superfamily member 6 precursor [K04390]
- CCNB1 (327679): G2/mitotic-specific cyclin-B1 [K05868]
- CASP3 (408016): caspase-3 [K02187; EC 3.4.22.56]
- STEAP3 (504235): metalloreductase STEAP3 [K10142; EC 1.16.1.-]
- ATR (504869): serine/threonine-protein kinase ATR isoform X1 [K06640; EC 2.7.11.1]
- GADD45G (504939): growth arrest and DNA damage-inducible protein GADD45 gamma [K04402]
- TSC2 (504985): tuberin isoform X9 [K07207]
- GADD45A (505463): growth arrest and DNA damage-inducible protein GADD45 alpha [K04402]
- PPP1R13L (505818): relA-associated inhibitor [K27356]
- CD82 (506713): CD82 antigen [K06509]
- CASP8 (507481): caspase-8 [K04398; EC 3.4.22.61]
- GTSE1 (507901): G2 and S phase-expressed protein 1 [K10129]
- RRM2 (508167): ribonucleoside-diphosphate reductase subunit M2 isoform 1 [K10808; EC 1.17.4.1]
- TP53I3 (508875): quinone oxidoreductase PIG3 [K10133; EC 1.6.5.5]
- PERP (509485): p53 apoptosis effector related to PMP-22 [K10136]
- SESN2 (509863): sestrin-2 [K20394]
- BID (510373): BH3-interacting domain death agonist [K04726]
- CDK4 (510618): cyclin-dependent kinase 4 [K02089; EC 2.7.11.22]
- CYCS (510767): cytochrome c [K08738]
- CDK6 (511754): cyclin-dependent kinase 6 [K02091; EC 2.7.11.22]
- CCNG2 (512960): cyclin-G2 [K10146]
- CDKN1A (513497): cyclin-dependent kinase inhibitor 1 [K06625]
- CHEK1 (513678): serine/threonine-protein kinase Chk1 [K02216; EC 2.7.11.1]
- PPM1D (514005): protein phosphatase 1D [K10147; EC 3.1.3.16]
- MDM4 (514225): protein Mdm4 [K10127]
- 514507: cyclin G1 [K10145]
- TP73 (515105): tumor protein p73 isoform X1 [K10148]
- SESN3 (515914): sestrin-3 isoform X1 [K10141]
- CHEK2 (518897): serine/threonine-protein kinase Chk2 [K06641; EC 2.7.11.1]
- CDK2 (519217): cyclin-dependent kinase 2 [K02206; EC 2.7.11.22]
- DDB2 (519357): DNA damage-binding protein 2 [K10140]
- COP1 (519896): E3 ubiquitin-protein ligase COP1 [K10143; EC 2.3.2.27]
- ADGRB1 (524070): brain-specific angiogenesis inhibitor 1 precursor [K04596]
- CCND1 (524530): G1/S-specific cyclin-D1 [K04503]
- ATM (526824): serine-protein kinase ATM [K04728; EC 2.7.11.1]
- SFN (528453): 14-3-3 protein sigma [K06644]
- RRM2B (528960): ribonucleoside-diphosphate reductase subunit M2 B isoform X2 [K10808; EC 1.17.4.1]
- EI24 (532527): etoposide-induced protein 2.4 homolog [K10134]
- CCNE1 (533526): G1/S-specific cyclin-E1 [K06626]
- AIFM2 (534217): ferroptosis suppressor protein 1 [K22745]
- SERPINB5 (534323): serpin B5 [K10139]
- SIAH1 (534655): E3 ubiquitin-protein ligase SIAH1 [K04506; EC 2.3.2.27]
- APAF1 (537782): apoptotic protease-activating factor 1 [K02084]
- SESN1 (538226): sestrin-1 [K10141]
- CCNE2 (538436): G1/S-specific cyclin-E2 [K06626]
- ZMAT3 (538512): zinc finger matrin-type protein 3 [K10137]
- ZNF385A (540045): zinc finger protein 385A [K26543]
- MDM2 (540378): E3 ubiquitin-protein ligase Mdm2 [K06643; EC 2.3.2.27]
- CCND3 (540547): G1/S-specific cyclin-D3 [K10152]
- RCHY1 (540733): RING finger and CHY zinc finger domain-containing protein 1 [K10144; EC 2.3.2.27]
- PTEN (540786): phosphatidylinositol 3,4,5-trisphosphate 3-phosphatase and dual-specificity protein phosphatase PTEN [K01110; EC 3.1.3.16, 3.1.3.48, 3.1.3.67]
- RPRM (614739): protein reprimo [K10128]
- GORAB (614920): RAB6-interacting golgin [K19748]
- CCND2 (615414): G1/S-specific cyclin-D2 [K10151]
- CDKN2A (616369): cyclin-dependent kinase inhibitor 2A isoform X2 [K06621]
- SHISA5 (616861): protein shisa-5 precursor [K10135]
- SIVA1 (617931): apoptosis regulatory protein Siva [K22744]
- GADD45B (618405): growth arrest and DNA damage-inducible protein GADD45 beta [K04402]
- CYCT (781996): cytochrome c 2 [K08738]
- BBC3 (782359): bcl-2-binding component 3 isoform X3 [K10132]
- 784541: tumor necrosis factor receptor superfamily member 10A isoform X1 [K04722]
- 789192: cyclin G1 [K10145]

Name of this pathway: p53 signaling pathway - Bos taurus (cow)
KEGG pathway bta04115
Class: Cellular Processes > Cell growth and death

p53 activation is induced by a number of stress signals, including DNA damage, oxidative stress and activated oncogenes. The p53 protein is employed as a transcriptional activator of p53-regulated genes. This results in three major outputs; cell cycle arrest, cellular senescence or apoptosis. Other p53-regulated gene functions communicate with adjacent cells, repair the damaged DNA or set up positive and negative feedback loops that enhance or attenuate the functions of the p53 protein and integrate these stress responses with other signal transduction pathways.

Related pathways:
- Cell cycle; Apoptosis; Cellular senescence

References:
- Levine AJ et al. The P53 pathway: what questions remain to be explored? Cell Death Differ 13:1027-36 (2006) doi:10.1038/sj.cdd.4401910
- Harris SL and Levine AJ. The p53 pathway: positive and negative feedback loops. Oncogene 24:2899-908 (2005) doi:10.1038/sj.onc.1208615
- Balint E E and Vousden KH. Activation and activities of the p53 tumour suppressor protein. Br J Cancer 85:1813-23 (2001) doi:10.1054/bjoc.2001.2128
- Taylor WR and Stark GR. Regulation of the G2/M transition by p53. Oncogene 20:1803-15 (2001) doi:10.1038/sj.onc.1204252
- Hofseth LJ et al. p53: 25 years after its discovery. Trends Pharmacol Sci 25:177-81 (2004) doi:10.1016/j.tips.2004.02.009
- Pietenpol JA and Stewart ZA. Cell cycle checkpoint signaling: cell cycle arrest versus apoptosis. Toxicology 181-182:475-81 (2002) doi:10.1016/S0300-483X(02)00460-2
- Tokino T and Nakamura Y. The role of p53-target genes in human cancer. Crit Rev Oncol Hematol 33:1-6 (2000) doi:10.1016/S1040-8428(99)00051-7
- Hermeking H and Benzinger A. 14-3-3 proteins in cell cycle regulation. Semin Cancer Biol 16:183-92 (2006) doi:10.1016/j.semcancer.2006.03.002
- Sherr CJ. Divorcing ARF and p53: an unsettled case. Nat Rev Cancer 6:663-73 (2006) doi:10.1038/nrc1954
- Feng Z et al. The regulation of AMPK beta1, TSC2, and PTEN expression by p53: stress, cell and tissue specificity, and the role of these gene products in modulating the IGF-1-AKT-mTOR pathways. Cancer Res 67:3043-53 (2007) doi:10.1158/0008-5472.CAN-06-4149
- Resnick-Silverman L and Manfredi JJ. Two Faces of SIVA. Cancer Discov 5:581-3 (2015) doi:10.1158/2159-8290.CD-15-0484
- Resch U et al. Siva1 is a XIAP-interacting protein that balances NFkappaB and JNK signalling to promote apoptosis. J Cell Sci 122:2651-61 (2009) doi:10.1242/jcs.049940
- Barkinge JL et al. The p53-induced Siva-1 plays a significant role in cisplatin-mediated apoptosis. J Carcinog 8:2 (2009) doi:10.4103/1477-3163.45389
- Ohiro Y et al. A novel p53-inducible apoptogenic gene, PRG3, encodes a homologue of the apoptosis-inducing factor (AIF). FEBS Lett 524:163-71 (2002) doi:10.1016/S0014-5793(02)03049-1
- Hu Y et al. Caspase cleavage of iASPP potentiates its ability to inhibit p53 and NF-kappaB. Oncotarget 6:42478-90 (2015) doi:10.18632/oncotarget.6478
